Carbon fixation pathways in prokaryotes in Thioalkalivibrio sp. (strain K90mix)
Subsystem of Path2Models BMID000000141553, a genome-scale metabolic model of Thioalkalivibrio sp. (strain K90mix). It holds 24 reactions and 41 genes.
The model assigns no subsystems; reactions are grouped by the KEGG pathway of their KEGG reaction, so a group may be only a fragment of its pathway. Arrows are two-way because the pipeline did not curate directions.

- ADP + phosphate + succinyl-CoA(5-) <=> CoA + succinate(2-) + ATP in the intracellular. Succinate:CoA ligase (ADP-forming) (EC 6.2.1.4, 6.2.1.5), encoded by TK90_2039 or TK90_2040.
- H(+) + succinate(2-) + FAD <=> H(+) + FADH2 + fumarate(2-) in the intracellular. Succinate:(acceptor) oxidoreductase (EC 1.3.5.1, 1.3.99.1), encoded by TK90_1877 or TK90_1878 or TK90_1879 or TK90_1880.
- H2O + fumarate(2-) <=> (S)-malate in the intracellular. (S)-malate hydro-lyase (fumarate-forming) (EC 4.2.1.2), encoded by TK90_1272 or MetaCyc_GH8D_1307_MONOMER.
- H(+) + NADH(2-) + oxaloacetate <=> NAD(+) + (S)-malate in the intracellular. (S)-malate:NAD+ oxidoreductase (EC 1.1.1.299, 1.1.1.37, 1.1.1.38), encoded by TK90_2377 or MetaCyc_GH8D_2430_MONOMER.
- succinyl-CoA(5-) + (S)-malate <=> (S)-malyl-CoA + succinate(2-) in the intracellular. succinyl-CoA:malate CoA-transferase (EC 2.8.3.-), encoded by TK90_2039 or TK90_2040.
- H(+) + NADH(2-) + (6R)-5,10-methylenetetrahydrofolate <=> 5-methyltetrahydrofolate(2-) + NAD(+) in the intracellular. 5-methyltetrahydrofolate:NAD+ oxidoreductase (EC 1.5.1.20), encoded by TK90_2393 or MetaCyc_GH8D_2446_MONOMER.
- H2O + cis-aconitate(3-) <=> isocitrate(3-) in the intracellular. isocitrate hydro-lyase (cis-aconitate-forming) (EC 4.2.1.3), encoded by TK90_1268.
- CO(2) + 2-oxoglutarate + NADPH <=> NADP(+) + isocitrate(3-) in the intracellular. Isocitrate:NADP+ oxidoreductase (decarboxylating) (EC 1.1.1.42), encoded by TK90_1264.
- (6R)-5,10-methylenetetrahydrofolate + NADP(+) <=> (6R)-5,10-methenyltetrahydrofolate + NADPH in the intracellular. 5,10-methylenetetrahydrofolate:NADP+ oxidoreductase (EC 1.5.1.5), encoded by TK90_0603 or MetaCyc_GH8D_619_MONOMER.
- H2O + (6R)-5,10-methenyltetrahydrofolate <=> H(+) + 10-formyltetrahydrofolate(2-) in the intracellular. 5,10-Methenyltetrahydrofolate 5-hydrolase (decyclizing) (EC 3.5.4.9, 6.3.4.3), encoded by TK90_0603 or MetaCyc_GH8D_619_MONOMER.
- ATP + formate + (6S)-5,6,7,8-tetrahydrofolate <=> 10-formyltetrahydrofolate(2-) + ADP + phosphate in the intracellular. Formate:tetrahydrofolate ligase (ADP-forming) (EC 3.5.4.9, 6.3.4.3), encoded by TK90_0178 or TK90_0552 or MetaCyc_GH8D_619_MONOMER.
- H(+) + 3-oxopropanoate + NADPH <=> NADP(+) + 3-hydroxypropanoate in the intracellular. 3-hydroxypropionate:NADP+ oxidoreductase (EC 1.1.1.-, 1.1.1.298), encoded by MetaCyc_GH8D_1294_MONOMER.
- H2O + cis-aconitate(3-) <=> citrate in the intracellular. citrate hydro-lyase (cis-aconitate-forming) (EC 4.2.1.3, 4.2.1.4), encoded by TK90_1268 or MetaCyc_GH8D_1303_MONOMER.
- CoA + citrate + ATP <=> acetyl-CoA(4-) + oxaloacetate + ADP + phosphate in the intracellular. acetyl-CoA:oxaloacetate C-acetyltransferase [(pro-S)-carboxymethyl-forming, ADP-phosphorylating] (EC 2.3.3.8, 4.1.3.6), encoded by TK90_0995.
- diphosphate(3-) + AMP + acetyl-CoA(4-) <=> CoA + acetate + ATP in the intracellular. Acetate:CoA ligase (AMP-forming) (EC 6.2.1.1), encoded by TK90_1868 or MetaCyc_GH8D_1913_MONOMER.
- acetyl phosphate(2-) + ADP <=> acetate + ATP in the intracellular. ATP:acetate phosphotransferase (EC 2.7.2.1, 2.7.2.15), no gene assigned.
- H(+) + malonyl-CoA(5-) + ADP + phosphate <=> acetyl-CoA(4-) + ATP + bicarbonate in the intracellular. Acetyl-CoA:carbon-dioxide ligase (ADP-forming) (EC 6.4.1.2), encoded by TK90_1332 or TK90_1479 or TK90_2242 or TK90_2243.
- pyruvate + ATP + bicarbonate <=> H(+) + oxaloacetate + ADP + phosphate in the intracellular. Pyruvate:carbon-dioxide ligase (ADP-forming) (EC 6.4.1.1), encoded by TK90_1605 or TK90_1606.
- H(+) + oxaloacetate + phosphate <=> CO(2) + H2O + phosphoenolpyruvate in the intracellular. phosphate:oxaloacetate carboxy-lyase (adding phosphate;phosphoenolpyruvate-forming) (EC 4.1.1.31), encoded by TK90_2121.
- H(+) + CO(2) + reduced ferredoxin + acetyl-CoA(4-) <=> CoA + oxidized ferredoxin + pyruvate in the intracellular. pyruvate:ferredoxin 2-oxidoreductase (CoA-acetylating) (EC 1.2.7.-, 1.2.7.1), encoded by TK90_0351 or TK90_0352 or TK90_0353 or TK90_0550.
- 2 H(+) + CO(2) + 2 reduced ferredoxin + succinyl-CoA(5-) <=> CoA + 2 oxidized ferredoxin + 2-oxoglutarate in the intracellular. 2-oxoglutarate:ferredoxin oxidoreductase (decarboxylating) (EC 1.2.7.3), encoded by TK90_0097 or TK90_0098 or TK90_0353 or TK90_0550.
- H2O + pyruvate + ATP <=> 2 H(+) + AMP + phosphoenolpyruvate + phosphate in the intracellular. ATP:pyruvate,water phosphotransferase (EC 2.7.9.2), encoded by TK90_2428 or TK90_1642 or TK90_2387 or MetaCyc_GH8D_2481_MONOMER.
- pyruvate + ATP + phosphate <=> H(+) + diphosphate(3-) + AMP + phosphoenolpyruvate in the intracellular. ATP:pyruvate,phosphate phosphotransferase (EC 2.7.9.1), encoded by MetaCyc_GH8D_2853_MONOMER.
- CoA + acetyl phosphate(2-) <=> acetyl-CoA(4-) + phosphate in the intracellular. acetyl-CoA:phosphate acetyltransferase (EC 2.3.1.8), no gene assigned.